Organism: Erigeron canadensis
Source: MapMan bin assignment (PLAZA 5.0)

Genes assigned to this bin (12):
ECA240G1193 ECA247G2739 ECA248G0716 ECA246G2004 ECA236G0494 ECA248G1534 ECA248G1423 ECA233G2203 ECA234G2408 ECA240G2905 ECA246G4520 ECA240G4396

MapMan bin: Protein modification > phosphorylation > STE protein kinase superfamily > protein kinase (MAP3K-WNK)
Identifier: 18.4.2.4
Parent bin: Protein modification > phosphorylation > STE protein kinase superfamily
